Protein biosynthesis > organelle machinery > mitochondrial ribosome > large ribosomal subunit proteome > component mtRPL6
Setaria viridis, MapMan bin assignment (PLAZA 5.0)

Identifier: 17.7.1.1.7
Parent bin: Protein biosynthesis > organelle machinery > mitochondrial ribosome > large ribosomal subunit proteome

Genes assigned to this bin (2):
- LOC117839792 (large ribosomal subunit protein uL6m)
- LOC140221416 (large ribosomal subunit protein uL6m-like)
